Organism: Oryza meridionalis
Source: PlantRegMap
Method: promoter scan with the factor's binding motif, no further support

Genes with the motif in their promoter (871):
OMERI01G08410, OMERI07G21070, OMERI06G27060, OMERI04G04960, OMERI05G06600, OMERI06G26660, OMERI04G08450, OMERI06G17510, OMERI06G27720, OMERI09G05540, OMERI03G24980, OMERI02G10340, OMERI08G10790, NCRNA_1064, OMERI01G29600, OMERI05G23670, OMERI06G28080, OMERI04G07510, OMERI05G16350, OMERI02G24970, OMERI03G29040, OMERI05G00660, OMERI03G16400, OMERI09G03630, OMERI12G08130,
OMERI08G12470, OMERI12G11610, OMERI05G08130, OMERI02G06790, OMERI11G02770, OMERI10G03600, OMERI01G05530, OMERI05G12470, OMERI01G00810, OMERI01G34640, NCRNA_1100, OMERI07G05870, OMERI07G11730, OMERI06G24480, OMERI03G17630, NCRNA_1631, OMERI10G06730, OMERI08G04280, NCRNA_7210, OMERI02G15880, NCRNA_675, OMERI04G05070, OMERI03G13460, OMERI01G32380, OMERI12G14110,
OMERI10G05990, OMERI09G02610, OMERI04G21470, OMERI03G15270, OMERI06G26510, OMERI02G28710, OMERI04G04550, OMERI04G05150, OMERI01G10750, OMERI02G23980, NCRNA_204, OMERI05G16900, OMERI03G02400, OMERI05G11690, OMERI03G02690, OMERI12G01850, OMERI03G37210, OMERI05G23910, OMERI01G24590, OMERI03G04860, OMERI08G08770, OMERI06G01900, OMERI09G06990, OMERI03G17800, OMERI04G01790,
OMERI08G00200, OMERI01G13610, OMERI01G02070, OMERI02G01980, OMERI10G10220, OMERI06G27390, OMERI07G14540, OMERI03G33840, OMERI07G01120, OMERI04G09730, OMERI09G03260, OMERI02G35330, OMERI07G19500, OMERI01G09380, OMERI05G04450, OMERI01G08810, OMERI01G39230, OMERI03G06010, OMERI09G00280, OMERI03G29330, OMERI04G21350, OMERI03G18630, OMERI06G06510, OMERI02G18780, OMERI02G19300,
OMERI08G03100, OMERI06G25720, OMERI04G25430, OMERI11G07450, OMERI05G19260, OMERI02G18870, OMERI07G01470, OMERI05G03490, OMERI03G15560, OMERI02G12810, OMERI08G04290, OMERI03G03720, OMERI07G02400, OMERI06G19360, OMERI10G13120, OMERI03G27400, OMERI01G07080, OMERI09G11000, OMERI07G12140, OMERI09G02390, OMERI01G33470, OMERI07G20030, OMERI07G14840, OMERI04G19740, NCRNA_126,
OMERI01G21480, TRNA_26, OMERI03G19760, OMERI01G20450, OMERI11G01380, OMERI11G12520, OMERI02G13870, OMERI03G35350, OMERI01G21260, OMERI03G24930, OMERI03G24610, NCRNA_347, OMERI11G12070, OMERI04G06500, OMERI12G08720, OMERI04G10430, OMERI08G02840, OMERI05G16830, OMERI06G26740, OMERI01G20720, TRNA_352, OMERI08G04390, OMERI06G12370, OMERI01G18010, OMERI06G07110,
OMERI05G21550, OMERI03G03600, OMERI07G02070, OMERI06G07150, OMERI07G03330, OMERI09G13630, OMERI03G00350, OMERI02G06640, OMERI03G25370, OMERI09G02430, OMERI04G04360, OMERI12G13340, OMERI03G34700, NCRNA_6830, OMERI08G14840, OMERI04G16260, NCRNA_1913, OMERI07G17960, OMERI08G05380, NCRNA_657, OMERI02G19930, OMERI08G03780, OMERI04G08950, OMERI12G04690, OMERI03G20110,
OMERI12G06460, NCRNA_1400, OMERI03G16550, OMERI02G09500, OMERI09G13210, OMERI11G09430, OMERI04G12840, OMERI03G09420, NCRNA_485, OMERI05G01020, OMERI05G19890, OMERI07G22480, OMERI05G05850, OMERI06G13290, NCRNA_486, OMERI04G21340, OMERI07G00990, OMERI06G04220, OMERI08G13910, OMERI04G09250, OMERI07G14310, OMERI01G33150, OMERI03G09780, OMERI01G36380, OMERI09G13870,
OMERI11G00410, OMERI07G03950, OMERI02G25620, OMERI01G13080, OMERI08G06300, OMERI11G13200, OMERI01G15160, OMERI11G11000, OMERI06G21260, OMERI06G01830, OMERI06G18630, OMERI06G25830, OMERI11G02860, OMERI08G01740, OMERI10G03710, OMERI06G08470, OMERI10G15320, OMERI02G31420, NCRNA_2037, OMERI08G16230, OMERI06G06890, OMERI01G39980, OMERI05G18350, OMERI02G25830, OMERI09G02040,
OMERI09G01130, OMERI12G13800, OMERI06G16050, OMERI03G30870, OMERI01G25880, OMERI12G03890, OMERI03G37400, OMERI06G01510, OMERI02G23220, NCRNA_677, NCRNA_244, OMERI11G07330, OMERI08G14810, OMERI04G00590, OMERI08G08530, OMERI03G32120, OMERI01G02910, OMERI04G23260, OMERI06G14580, OMERI07G16060, OMERI02G14820, OMERI06G09790, OMERI03G30520, OMERI02G13240, OMERI04G22460,
NCRNA_1286, OMERI07G13900, OMERI06G10550, OMERI06G18730, OMERI06G01910, OMERI01G26920, OMERI03G24060, OMERI11G10380, OMERI07G02130, OMERI06G06550, OMERI02G32000, OMERI03G25770, OMERI03G29500, OMERI01G12560, OMERI07G16700, OMERI02G05200, OMERI01G39290, OMERI06G00950, OMERI02G21540, OMERI06G11880, OMERI03G33100, OMERI11G04880, OMERI06G06210, OMERI04G15730, OMERI02G06410,
OMERI06G14420, OMERI10G03520, OMERI06G17930, OMERI02G33780, OMERI06G00200, OMERI06G07470, OMERI11G16810, OMERI07G02760, OMERI09G12300, OMERI06G27640, OMERI06G06250, TRNA_455, OMERI11G12050, OMERI04G13910, OMERI01G02730, OMERI05G18500, OMERI06G09180, OMERI01G32370, OMERI09G01100, OMERI09G03740, TRNA_539, OMERI11G12260, OMERI07G07400, OMERI05G06060, OMERI02G12960,
OMERI05G07370, OMERI03G30230, OMERI03G10510, OMERI02G32120, OMERI07G01730, OMERI01G32780, OMERI03G26690, TRNA_133, OMERI11G04200, OMERI04G08960, OMERI01G35530, NCRNA_99, OMERI01G20510, OMERI01G39190, OMERI01G08580, OMERI01G36750, OMERI06G25730, OMERI11G06250, OMERI03G36420, OMERI03G04350, NCRNA_6721, OMERI06G23890, OMERI05G20790, OMERI10G00930, NCRNA_74,
OMERI02G33520, NCRNA_6990, OMERI01G15560, OMERI06G03620, OMERI02G13710, OMERI02G18230, OMERI02G00780, OMERI06G04260, OMERI06G17740, OMERI12G07600, OMERI01G01990, OMERI05G22800, OMERI01G10200, OMERI04G05190, OMERI03G22200, NCRNA_6734, OMERI05G07020, OMERI03G08600, OMERI04G11450, OMERI01G40670, OMERI05G04990, OMERI01G18970, OMERI05G00150, OMERI09G00190, OMERI07G15630,
OMERI11G00940, OMERI01G16100, OMERI06G02780, OMERI08G10950, OMERI09G12610, NCRNA_676, TRNA_130, NCRNA_688, OMERI12G04880, OMERI01G26030, OMERI05G19150, OMERI01G04620, OMERI04G11690, OMERI05G12150, OMERI03G00870, OMERI03G28340, OMERI03G14820, OMERI05G09440, OMERI01G05310, OMERI06G28260, OMERI02G07760, OMERI08G13960, OMERI02G28300, OMERI07G15570, OMERI01G10630,
NCRNA_507, OMERI06G05850, OMERI01G27440, OMERI07G13490, OMERI06G03960, TRNA_341, OMERI11G15360, OMERI10G07740, OMERI02G29420, OMERI10G09760, OMERI06G04270, OMERI09G11370, OMERI06G23700, OMERI11G12080, OMERI08G13670, OMERI06G21210, OMERI04G25360, OMERI03G21550, OMERI03G08000, OMERI02G23430, OMERI01G23430, NCRNA_1736, OMERI03G03490, OMERI02G22980, OMERI10G09930,
OMERI06G01660, OMERI05G19290, OMERI04G20290, OMERI06G16640, OMERI03G33570, OMERI02G26860, OMERI08G18780, NCRNA_1339, OMERI03G25730, OMERI07G21680, OMERI07G10390, OMERI01G06730, OMERI04G22040, OMERI10G12470, OMERI03G16160, OMERI02G11550, NCRNA_503, OMERI02G15490, OMERI02G02900, OMERI09G14870, OMERI03G01460, OMERI12G12700, OMERI06G08240, OMERI03G32710, OMERI01G27120,
OMERI02G07200, OMERI04G19300, OMERI01G21270, OMERI11G00930, TRNA_468, OMERI03G26560, OMERI10G00790, OMERI05G13690, OMERI11G05750, NCRNA_295, OMERI04G00890, OMERI04G06300, OMERI07G14550, OMERI09G13690, OMERI02G06610, OMERI01G22570, OMERI02G09370, OMERI04G00730, OMERI04G24350, OMERI03G21530, NCRNA_399, OMERI12G04430, OMERI02G07500, OMERI01G34790, OMERI04G06140,
OMERI04G23640, OMERI08G05130, OMERI08G11100, OMERI06G22440, OMERI11G00300, OMERI01G07120, OMERI02G09520, NCRNA_735, OMERI05G12160, OMERI02G26640, OMERI12G03760, OMERI06G20310, OMERI03G10930, OMERI09G06470, OMERI09G10430, OMERI05G17990, OMERI11G02260, OMERI05G02380, OMERI03G02970, OMERI09G04780, OMERI02G03300, OMERI10G09080, NCRNA_921, OMERI01G15750, OMERI08G13650,
OMERI05G13770, OMERI04G03600, OMERI02G27670, OMERI08G16150, OMERI05G04740, OMERI02G03790, OMERI02G11600, OMERI03G05580, OMERI02G11350, OMERI04G11840, OMERI03G29170, OMERI02G20180, OMERI06G10920, NCRNA_6733, OMERI05G13570, OMERI02G07510, OMERI06G20220, OMERI12G02140, OMERI05G18780, OMERI06G17270, OMERI04G09410, OMERI01G00800, OMERI08G07580, OMERI02G02290, NCRNA_968,
OMERI03G12910, OMERI06G27710, OMERI08G15240, OMERI07G21700, OMERI04G02370, OMERI01G28550, OMERI02G35460, OMERI12G00150, OMERI03G36300, OMERI03G37690, OMERI07G00660, OMERI04G05560, OMERI03G36150, OMERI01G05330, NCRNA_191, NCRNA_6724, OMERI01G04850, OMERI11G06980, NCRNA_323, TRNA_258, OMERI01G23130, OMERI02G10650, OMERI08G00380, OMERI07G22400, OMERI05G00220,
OMERI04G14710, OMERI03G20090, OMERI03G20320, NCRNA_6825, OMERI02G09250, NCRNA_1696, OMERI12G01230, OMERI04G17310, OMERI02G33240, OMERI03G28520, OMERI03G13170, TRNA_293, OMERI03G23050, OMERI08G15930, OMERI02G27530, NCRNA_1146, OMERI06G21030, OMERI10G00760, OMERI04G00750, OMERI02G08200, NCRNA_955, OMERI07G00380, OMERI11G16500, OMERI01G01480, OMERI04G17770,
OMERI06G01100, OMERI04G22860, OMERI01G05980, OMERI02G08640, OMERI08G03660, OMERI10G11130, TRNA_449, OMERI12G01820, OMERI01G18050, OMERI08G01650, OMERI06G26380, OMERI07G07880, OMERI02G28930, OMERI09G04430, OMERI05G09400, OMERI06G24540, OMERI02G07850, OMERI09G09200, OMERI08G06940, OMERI07G05590, OMERI06G17540, OMERI07G00560, OMERI06G05820, OMERI01G07760, OMERI08G10120,
OMERI01G32130, OMERI02G10780, OMERI08G16700, OMERI08G17340, OMERI01G41470, OMERI08G05180, OMERI01G30280, OMERI02G08040, psbA, OMERI06G11530, OMERI05G03790, OMERI12G01750, OMERI04G08840, OMERI11G10520, OMERI11G17170, OMERI07G00100, OMERI01G40100, OMERI04G23530, OMERI08G13090, OMERI02G11630, OMERI10G00950, OMERI12G12950, OMERI11G02690, OMERI06G23500, OMERI04G24410,
OMERI03G34080, OMERI05G09790, OMERI08G01450, NCRNA_983, OMERI06G07240, OMERI06G22210, OMERI03G08880, OMERI02G25730, OMERI03G09180, OMERI01G02920, OMERI02G08060, OMERI04G23250, OMERI07G12490, OMERI01G17010, OMERI09G00010, OMERI12G12110, OMERI10G07060, OMERI04G11980, OMERI06G09200, OMERI08G17650, OMERI04G19470, OMERI06G08400, NCRNA_6730, OMERI08G13250, OMERI01G01950,
OMERI01G38810, OMERI03G31330, OMERI03G09650, OMERI05G12920, NCRNA_1067, OMERI01G37950, NCRNA_153, OMERI09G01870, OMERI04G14390, OMERI05G21080, OMERI03G06440, OMERI02G13800, OMERI01G38880, OMERI06G03180, OMERI06G17390, OMERI04G09800, OMERI12G12930, OMERI07G00830, OMERI10G04520, OMERI11G14570, OMERI07G14770, NCRNA_1249, OMERI10G00430, OMERI11G01300, OMERI02G35770,
OMERI01G26150, OMERI07G15320, OMERI03G29380, OMERI02G29700, OMERI01G35920, OMERI06G14250, OMERI03G04890, OMERI02G27760, OMERI05G05630, OMERI01G31360, OMERI05G18490, OMERI01G31610, OMERI01G41560, OMERI10G10660, OMERI03G23820, OMERI08G09020, OMERI12G11620, OMERI01G21070, OMERI04G09870, NCRNA_663, OMERI09G07850, OMERI05G17140, OMERI01G21180, OMERI08G09870, OMERI04G24430,
OMERI06G23080, OMERI01G02280, OMERI04G08730, NCRNA_420, OMERI07G21600, OMERI06G20530, OMERI06G19740, OMERI06G08490, OMERI10G08880, OMERI12G01580, OMERI01G04060, OMERI04G23630, OMERI03G35290, OMERI10G06600, OMERI06G15370, OMERI04G13520, OMERI02G07540, OMERI09G13320, OMERI10G10110, OMERI01G01590, OMERI02G31490, OMERI02G17310, OMERI07G12850, OMERI11G15610, OMERI04G22820,
OMERI04G02950, TRNA_221, OMERI09G14730, OMERI09G05750, OMERI02G29000, OMERI05G04630, OMERI01G07400, OMERI08G09900, OMERI01G01080, OMERI05G03620, TRNA_532, OMERI11G02580, OMERI03G09040, OMERI11G19340, OMERI07G11430, OMERI01G23670, OMERI03G34870, OMERI09G04510, OMERI03G05250, OMERI02G04600, OMERI11G13140, OMERI08G14020, OMERI09G12440, NCRNA_977, OMERI06G11780,
OMERI04G12920, OMERI12G09080, OMERI06G21400, OMERI06G18840, OMERI03G17870, NCRNA_636, OMERI12G13770, OMERI07G08760, OMERI01G33190, OMERI01G00140, OMERI04G18050, OMERI11G01390, OMERI02G16800, OMERI08G04370, OMERI01G03160, OMERI07G00260, OMERI02G01940, OMERI05G01640, OMERI02G14120, OMERI01G18090, OMERI02G15520, OMERI01G18580, OMERI11G09380, OMERI11G11870, OMERI07G16710,
OMERI03G29050, OMERI01G02120, OMERI03G31940, OMERI01G33720, OMERI11G15880, OMERI11G09850, OMERI09G04380, OMERI06G03560, OMERI08G17030, OMERI03G24050, OMERI07G04010, OMERI01G26820, OMERI10G03500, OMERI01G13000, OMERI05G00510, OMERI04G07140, OMERI04G14820, OMERI07G01900, OMERI03G33530, OMERI04G26080, OMERI06G18870, OMERI03G35590, OMERI03G04160, OMERI04G16560, OMERI06G24560,
OMERI12G09360, OMERI01G03050, OMERI06G10790, OMERI04G08800, OMERI03G06120, OMERI07G10850, OMERI04G04040, NCRNA_1995, TRNA_224, OMERI02G01410, OMERI03G35750, OMERI11G14590, OMERI05G20330, OMERI07G04650, OMERI04G18200, OMERI11G17910, OMERI04G16950, OMERI06G22010, OMERI03G19650, OMERI04G24510, OMERI06G10800, OMERI08G06440, OMERI06G14360, OMERI08G03000, OMERI03G09730,
OMERI04G06340, OMERI06G08450, OMERI02G36250, OMERI06G10670, OMERI09G12470, NCRNA_125, OMERI10G05970, OMERI08G05900, OMERI03G07370, OMERI08G00700, OMERI02G15450, OMERI05G10230, OMERI07G11590, OMERI09G01120, OMERI05G04100, NCRNA_378, OMERI08G16510, OMERI09G08170, OMERI03G32130, OMERI11G10090, OMERI01G16740, OMERI02G14190, OMERI10G02910, OMERI06G03090, OMERI07G23230,
OMERI01G37290, OMERI06G20780, OMERI03G07470, OMERI01G30480, OMERI03G24660, OMERI09G09460, OMERI03G17620, OMERI03G16030, OMERI05G12310, OMERI02G13550, OMERI10G11620, OMERI09G07640, OMERI10G04720, OMERI06G02890, OMERI03G29480, OMERI07G14660, OMERI02G12840, OMERI01G08110, OMERI03G14750, OMERI03G34120, OMERI05G07640, OMERI04G13140, NCRNA_635, OMERI07G05070, OMERI03G01070,
OMERI03G09770, OMERI01G27520, OMERI11G14310, NCRNA_154, OMERI07G05690, OMERI06G17710, OMERI09G12370, OMERI08G04840, OMERI11G04020, OMERI01G20740, OMERI05G22470, OMERI06G25520, OMERI03G07500, OMERI06G19300, OMERI09G13830, OMERI06G22220, OMERI05G20800, NCRNA_2102, OMERI07G07170, OMERI04G09070, OMERI03G03560

Regulon: OMERI06G27290 targets
